Pathway: Lysosome - Apteryx mantelli mantelli (North Island brown kiwi)
KEGG pathway aam04142
Organism: Apteryx mantelli mantelli (North Island brown kiwi) (Eukaryotes > Animals > Birds > Palaeognathae)
Derived from the reference map by orthology, which does not show that the pathway is active here.
Class: Cellular Processes > Transport and catabolism

Lysosomes are membrane-delimited organelles in animal cells serving as the cell's main digestive compartment to which all sorts of macromolecules are delivered for degradation. They contain more than 40 hydrolases in an acidic environment (pH of about 5). After synthesis in the ER, lysosomal enzymes are decorated with mannose-6-phosphate residues, which are recognized by mannose-6-phosphate receptors in the trans-Golgi network. They are packaged into clathrin-coated vesicles and are transported to late endosomes. Substances for digestion are acquired by the lysosomes via a series of processes including endocytosis, phagocytosis, and autophagy.

[Genes]
  106482248: lysosome-associated membrane glycoprotein 3-like [K06562]
  106482249: lysosome-associated membrane glycoprotein 3-like [K06562]
  106482251: lysosome-associated membrane glycoprotein 3-like [K06562]
  NPC1 (106482292): NPC intracellular cholesterol transporter 1 [K12385]
  ATP6V0C (106482361): ATPase H+ transporting V0 subunit c [K02155]
  IDUA (106482506): iduronidase, alpha-L- [K01217; EC 3.2.1.76]
  LITAF (106482607): lipopolysaccharide induced TNF factor [K19363]
  AP4S1 (106482826): adaptor related protein complex 4 sigma 1 subunit [K12403]
  NPC2 (106482864): NPC intracellular cholesterol transporter 2 [K13443]
  LGMN (106482935): legumain [K01369; EC 3.4.22.34]
  GALC (106483066): galactosylceramidase [K01202; EC 3.2.1.46]
  PLA2G15 (106483279): phospholipase A2 group XV [K06129; EC 3.1.1.5]
  LAPTM4B (106483868): lysosomal protein transmembrane 4 beta [K12387]
  CTSB (106483924): cathepsin B [K01363; EC 3.4.22.1]
  AGA (106484055): aspartylglucosaminidase [K01444; EC 3.5.1.26]
  106484150: cathepsin L1-like [K01365; EC 3.4.22.15]
  CLTB (106484328): clathrin light chain B [K04645]
  HGSNAT (106484356): heparan-alpha-glucosaminide N-acetyltransferase [K10532; EC 2.3.1.78]
  ATP6V0D1 (106484535): ATPase H+ transporting V0 subunit d1 [K02146]
  CTSE (106484553): cathepsin E [K01382; EC 3.4.23.34]
  106484733: N-sulphoglucosamine sulphohydrolase-like [K01565; EC 3.10.1.1]
  ATP6V0B (106484922): ATPase H+ transporting V0 subunit b [K03661]
  106484973: uncharacterized LOC106484973 [K01189; EC 3.2.1.22]
  GLA (106484974): galactosidase alpha [K01189; EC 3.2.1.22]
  AP4B1 (106485276): adaptor related protein complex 4 beta 1 subunit [K12401]
  106485343: natural resistance-associated macrophage protein 2-like [K21398]
  PSAP (106485380): prosaposin [K12382]
  GGA3 (106485673): golgi associated, gamma adaptin ear containing, ARF binding protein 3 [K12404]
  ENTPD4 (106485706): ectonucleoside triphosphate diphosphohydrolase 4 [K12305; EC 3.6.1.6]
  AP1S3 (106485846): adaptor related protein complex 1 sigma 3 subunit [K12395]
  HYAL2 (106485952): hyaluronoglucosaminidase 2 [K01197; EC 3.2.1.35]
  HYAL1 (106485966): hyaluronoglucosaminidase 1 [K01197; EC 3.2.1.35]
  ARSG (106485977): arylsulfatase G [K12381; EC 3.1.6.-]
  SGSH (106485998): N-sulfoglucosamine sulfohydrolase [K01565; EC 3.10.1.1]
  HEXA (106486111): hexosaminidase subunit alpha [K12373; EC 3.2.1.52]
  GNPTG (106486135): N-acetylglucosamine-1-phosphate transferase gamma subunit [K10087]
  GGA2 (106486218): golgi associated, gamma adaptin ear containing, ARF binding protein 2 [K12404]
  106486400: cathepsin G-like [K01319; EC 3.4.21.20]
  106486603: cathepsin L1 [K01365; EC 3.4.22.15]
  IGF2R (106486768): insulin like growth factor 2 receptor [K06564]
  106486866: clathrin heavy chain 1-like [K04646]
  CTSH (106487037): cathepsin H [K01366; EC 3.4.22.16]
  106487046: hyaluronidase-like [K01197; EC 3.2.1.35]
  WDR7 (106487108): WD repeat domain 7 [K24738]
  CLTA (106487452): clathrin light chain A [K04644]
  106487493: mucolipin-1-like [K04992]
  LAMP2 (106487546): lysosomal associated membrane protein 2 [K06528]
  IDS (106487578): iduronate 2-sulfatase [K01136; EC 3.1.6.13]
  AP3M2 (106487784): adaptor related protein complex 3 mu 2 subunit [K12398]
  106487821: arylsulfatase B-like [K01135; EC 3.1.6.12]
  LIPA (106487829): lipase A, lysosomal acid type [K01052; EC 3.1.1.13]
  106487831: lysosomal acid lipase/cholesteryl ester hydrolase-like [K01052; EC 3.1.1.13]
  106487834: lysosomal acid lipase/cholesteryl ester hydrolase-like [K01052; EC 3.1.1.13]
  TCIRG1 (106487926): T-cell immune regulator 1, ATPase H+ transporting V0 subunit a3 [K02154]
  ATP6V0A4 (106488372): ATPase H+ transporting V0 subunit a4 [K02154]
  106488475: cathepsin E-A-like [K01382; EC 3.4.23.34]
  NAGA (106488675): alpha-N-acetylgalactosaminidase [K01204; EC 3.2.1.49]
  GNS (106488739): glucosamine (N-acetyl)-6-sulfatase [K01137; EC 3.1.6.14]
  GNPTAB (106488838): N-acetylglucosamine-1-phosphate transferase alpha and beta subunits [K08239; EC 2.7.8.17]
  GGA1 (106488849): golgi associated, gamma adaptin ear containing, ARF binding protein 1 [K12404]
  GLB1 (106488991): galactosidase beta 1 [K12309; EC 3.2.1.23]
  AP3D1 (106489530): adaptor related protein complex 3 delta 1 subunit [K12396]
  CD164 (106489617): CD164 molecule [K06546]
  SUMF1 (106489802): sulfatase modifying factor 1 [K13444; EC 1.8.3.7]
  ASAH1 (106490075): N-acylsphingosine amidohydrolase 1 [K12348; EC 3.5.1.23]
  NAGLU (106491087): N-acetyl-alpha-glucosaminidase [K01205; EC 3.2.1.50]
  ATP6V0A1 (106491100): ATPase H+ transporting V0 subunit a1 [K02154]
  CTSC (106491260): cathepsin C [K01275; EC 3.4.14.1]
  106491310: lysosomal alpha-glucosidase-like [K12316; EC 3.2.1.20]
  GALNS (106491425): galactosamine (N-acetyl)-6-sulfatase [K01132; EC 3.1.6.4]
  CLN5 (106491625): ceroid-lipofuscinosis, neuronal 5 [K12390]
  AP1S2 (106491903): adaptor related protein complex 1 sigma 2 subunit [K12394]
  MANBA (106491981): mannosidase beta [K01192; EC 3.2.1.25]
  SCARB2 (106492020): scavenger receptor class B member 2 [K12384]
  MFSD8 (106492026): major facilitator superfamily domain containing 8 [K12307]
  CTSO (106492078): cathepsin O [K01374; EC 3.4.22.42]
  SLC17A5 (106492487): solute carrier family 17 member 5 [K12301]
  CTSZ (106492788): cathepsin Z [K08568; EC 3.4.18.1]
  FUCA1 (106493293): fucosidase, alpha-L- 1, tissue [K01206; EC 3.2.1.51]
  PPT1 (106493355): palmitoyl-protein thioesterase 1 [K01074; EC 3.1.2.22]
  GM2A (106493574): GM2 ganglioside activator [K12383]
  CTNS (106493766): cystinosin, lysosomal cystine transporter [K12386]
  LAMP1 (106493948): lysosomal associated membrane protein 1 [K06528]
  ABCA2 (106494257): ATP binding cassette subfamily A member 2 [K05642]
  106494270: AP-1 complex subunit mu-1 [K12393]
  GBA (106494328): glucosylceramidase beta [K01201; EC 3.2.1.45]
  ATP6V1H (106494469): ATPase H+ transporting V1 subunit H [K02144]
  LAPTM4A (106494753): lysosomal protein transmembrane 4 alpha [K12387]
  LAPTM5 (106494810): lysosomal protein transmembrane 5 [K12387]
  HYAL3 (106495129): hyaluronoglucosaminidase 3 [K01197; EC 3.2.1.35]
  CTSS (106495149): cathepsin S [K01368; EC 3.4.22.27]
  106495301: lipase member K-like [K01052; EC 3.1.1.13]
  GUSB (106495347): glucuronidase beta [K01195; EC 3.2.1.31]
  CTSK (106495413): cathepsin K [K01371; EC 3.4.22.38]
  SORT1 (106495453): sortilin 1 [K12388]
  AP3B2 (106495613): adaptor related protein complex 3 beta 2 subunit [K12397]
  M6PR (106495711): mannose-6-phosphate receptor, cation dependent [K10089]
  HYAL4 (106495897): hyaluronoglucosaminidase 4 [K01197; EC 3.2.1.35]
  106495899: hyaluronidase PH-20-like [K01197; EC 3.2.1.35]
  106495911: hyaluronidase-1-like [K01197; EC 3.2.1.35]
  ATP6AP1 (106495921): ATPase H+ transporting accessory protein 1 [K03662]
  106496006: beta-hexosaminidase subunit beta-like [K12373; EC 3.2.1.52]
  106496138: arylsulfatase A-like [K01134; EC 3.1.6.8]
  106496139: arylsulfatase A-like [K01134; EC 3.1.6.8]
  106496143: arylsulfatase A-like [K01134; EC 3.1.6.8]
  ATP6V0D2 (106496253): ATPase H+ transporting V0 subunit d2 [K02146]
  DMXL2 (106496489): Dmx like 2 [K24155]
  AP4E1 (106496561): adaptor related protein complex 4 epsilon 1 subunit [K12400]
  TLDC1 (106496685): TBC/LysM-associated domain containing 1 [K27947]
  AP3S2 (106496837): adaptor related protein complex 3 sigma 2 subunit [K12399]
  CTSD (106496991): cathepsin D [K01379; EC 3.4.23.5]
  106497464: AP-1 complex subunit beta-1 [K12392]
  CTSA (106497597): cathepsin A [K13289; EC 3.4.16.5]
  ABCB9 (106497657): ATP binding cassette subfamily B member 9 [K05656]
  ATP6V0A2 (106497686): ATPase H+ transporting V0 subunit a2 [K02154]
  106497707: AP-3 complex subunit sigma-1-like [K12399]
  106497748: tripeptidyl-peptidase 1-like [K01279; EC 3.4.14.9]
  106497859: glucosylceramidase-like [K01201; EC 3.2.1.45]
  FUCA2 (106497902): fucosidase, alpha-L- 2, plasma [K01206; EC 3.2.1.51]
  NCOA7 (106498006): nuclear receptor coactivator 7 [K25442]
  106498057: AP-3 complex subunit sigma-1 [K12399]
  MAN2B1 (106498060): mannosidase alpha class 2B member 1 [K12311; EC 3.2.1.24]
  ACP2 (106498369): acid phosphatase 2, lysosomal [K14410; EC 3.1.3.2]
  AP1G1 (106498815): adaptor related protein complex 1 gamma 1 subunit [K12391]
  AP3M1 (106498943): adaptor related protein complex 3 mu 1 subunit [K12398]
  SLC11A1 (106499064): solute carrier family 11 member 1 [K12347]
  DNASE2B (106499687): deoxyribonuclease 2 beta [K01158; EC 3.1.22.1]
  NAGPA (106499990): N-acetylglucosamine-1-phosphodiester alpha-N-acetylglucosaminidase [K01125; EC 3.1.4.45]
  106500263: lysosomal alpha-glucosidase-like [K12316; EC 3.2.1.20]
  CLTC (106500335): clathrin heavy chain [K04646]

[Compounds on the reference map, across all species]
ATP; ADP; D-Mannose; D-Mannose 6-phosphate

[Related pathways]
  Other glycan degradation; Glycosaminoglycan degradation; SNARE interactions in vesicular transport; Autophagy - animal; Endocytosis
